Polyketide sugar unit biosynthesis - Nitrospira defluvii
KEGG pathway nde00523
Organism: Nitrospira defluvii (Prokaryotes > Bacteria > Nitrospirota > Nitrospira)
The steps and any description are KEGG's general ones. This genome's genes are matched to them by orthology.
Class: Metabolism > Metabolism of terpenoids and polyketides

[dTDP-L-Rha biosynthesis, Glc-1P => dTDP-L-Rha (module M00793, complete in this genome)]
(1) D-Glucose 1-phosphate => dTDP-glucose. dTTP + D-Glucose 1-phosphate <=> Diphosphate + dTDP-glucose (R02328, EC 2.7.7.24). Catalysed by glucose-1-phosphate thymidylyltransferase: rfbA (NIDE3016).
(2) dTDP-glucose => dTDP-4-oxo-6-deoxy-D-glucose. dTDP-glucose <=> dTDP-4-oxo-6-deoxy-D-glucose + H2O (R06513, EC 4.2.1.46). Catalysed by dTDP-glucose 4,6-dehydratase: NIDE2870, rfbB (NIDE3015).
(3) dTDP-4-oxo-6-deoxy-D-glucose <=> dTDP-4-dehydro-beta-L-rhamnose (R06514, EC 5.1.3.13). Catalysed by dTDP-4-dehydrorhamnose 3,5-epimerase: rfbC (NIDE4043).
(4) dTDP-4-dehydro-beta-L-rhamnose => dTDP-L-rhamnose. dTDP-L-rhamnose + NADP+ <=> dTDP-4-dehydro-beta-L-rhamnose + NADPH + H+ (R02777, EC 1.1.1.133). Catalysed by dTDP-4-dehydrorhamnose reductase: rfbD (NIDE3014), NIDE4374.

[Compounds on the reference map, across all species]
D-Glucose 1-phosphate; dTDP-4-dehydro-beta-L-rhamnose; dTDP-glucose; dTDP-L-rhamnose; dTDP-4-amino-4,6-dideoxy-D-glucose; dTDP-D-fucose; dTDP-4-oxo-6-deoxy-D-glucose; dTDP-3-oxo-6-deoxy-D-glucose; dTDP-3-oxo-4,6-dideoxy-D-glucose; dTDP-3-amino-3,4,6-trideoxy-D-glucose; dTDP-D-desosamine; dTDP-6-deoxy-D-allose; dTDP-3-methyl-4-oxo-2,6-dideoxy-L-allose; dTDP-L-mycarose; Maltol; dTDP-L-megosamine; dTDP-L-olivose; dTDP-L-oleandrose; dTDP-4-oxo-2,6-dideoxy-D-glucose; dTDP-3-amino-3,6-dideoxy-D-glucose; dTDP-4-oxo-6-deoxy-D-allose; dTDP-4-oxo-2,6-dideoxy-L-mannose; dTDP-4-oxo-2,6-dideoxy-D-allose; dTDP-2,6-dideoxy-D-glycero-hex-2-enos-4-ulose; dTDP-2,6-dideoxy-L-glycero-hex-2-enos-4-ulose; dTDP-2,6-dideoxy-L-erythro-hexos-3-ulose; dTDP-D-mycaminose; dTDP-3-oxo-2,6-dideoxy-D-glucose; dTDP-2,6-dideoxy-D-kanosamine; dTDP-D-angolosamine; dTDP-4-oxo-2,3,6-trideoxy-D-glucose; dTDP-4-amino-2,3,4,6-tetradeoxy-D-glucose; dTDP-D-forosamine; dTDP-L-ristosamine

[Modules complete in this genome]
- dTDP-L-Rha biosynthesis, Glc-1P => dTDP-L-Rha (M00793)
